Plant polysaccharide degradation in Faecalibacterium cf prausnitzii KLE1255
Subsystem of AGORA2 Faecalibacterium cf prausnitzii KLE1255, a genome-scale metabolic model of Faecalibacterium cf prausnitzii KLE1255, version 2.01. It holds 4 reactions and 1 gene.

reaction | equation | compartment | EC | gene rule | PMID
KESTOASEe: Beta-2-1 fructan degradation, extracellular | 2 Water + Kestose (2 fru, 1 glc inulin-type fructo-oligosaccharide) -> 2 D-Fructose + D-glucose | extracellular space | 3.2.1.65 | - | -
KESTOPTASEe: Beta-2-1 fructan degradation, extracellular | 4 Water + Kestopentaose (4 fru, 1 glc inulin-type fructo-oligosaccharide) -> 4 D-Fructose + D-glucose | extracellular space | 3.2.1.65 | - | -
KESTOTTRASEe: Beta-2-1 fructan degradation, extracellular | 3 Water + Kestotetraose (3 fru, 1 glc inulin-type fructo-oligosaccharide) -> 3 D-Fructose + D-glucose | extracellular space | 3.2.1.65 | - | -
RAFH: raffinose hydrolyzing enzyme | Water + Raffinose -> D-Fructose + Melibiose | cytosol | 3.2.1.26 | 748224.3.peg.2217 | -